# Protein translocation > mitochondrion > inner mitochondrion membrane TIM22 insertion system > component *(Tim13)

Organism: Solanum tuberosum
Source: MapMan bin assignment (Mercator4 v7, UniTato)

Genes assigned to this bin (1):
- Soltu.DM.08G030290

Identifier: 23.2.4.5
Parent bin: Protein translocation > mitochondrion > inner mitochondrion membrane TIM22 insertion system
